4 hydroxyphenylacetate catabolism in Neisseria wadsworthii 9715
Subsystem of EMBL GEMs Neisseria wadsworthii 9715, a genome-scale metabolic model of Neisseria wadsworthii 9715. It holds 5 reactions and 2 genes.
The model file names no subsystems; reactions are grouped by the subsystem or pathway that their identifiers have in BiGG, VMH, KEGG or MetaCyc, so a group may be only a fragment of its pathway.

- FADH2 + O2 + 4-Hydroxyphenylacetate → FAD + H2O + 3-4-Dihydroxyphenylacetate in the cytosol. 4 hydroxyphenylacetate 3 monooxygenase FADH2 (EC 1.14.14.9), encoded by WP_009116788.1.
- O2 + 3-4-Dihydroxyphenylacetate → H+ + 2-Hydroxy-5-carboxymethylmuconate-Semialdehyde in the cytosol. 3 4 dihydroxyphenylacetate 2 3 dioxygenase (EC 1.13.11.15), no gene assigned.
- H2O + NAD+ + 2-Hydroxy-5-carboxymethylmuconate-Semialdehyde → 2 H+ + NADH + 5-Carboxymethyl-2-hydroxymuconate in the cytosol. 4 carboxy 2 hydroxymuconate 6 semialdehyde dehydrogenase (EC 1.2.1.60), no gene assigned.
- 5-Carboxymethyl-2-hydroxymuconate → 5-Carboxy-2-oxohept-3-enedioate in the cytosol. 5 carboxymethyl 2 hydroxymuconate delta isomerase (EC 5.3.3.10), no gene assigned.
- H+ + 5-Carboxy-2-oxohept-3-enedioate → CO2 + 2-Hydroxyhepta-2-4-dienedioate in the cytosol. 5 carboxy 2 oxohept 3 enedioate decarboxylation, encoded by WP_009116210.1.

Genes: WP_009116788.1, WP_009116210.1